GDP-mannose biosynthesis in Chordaria linearis
Subsystem of phaeogem Chordaria linearis, a genome-scale metabolic model of Chordaria linearis. It holds 3 reactions and 11 genes.

- α-D-glucose 6-phosphate <=> β-D-fructofuranose 6-phosphate in the cytosol. beta-D-Glucose 6-phosphate ketol-isomerase, encoded by (C_linearis_contig2_4957_1) or (C_linearis_contig20_5061_1) or (C_linearis_contig38_9451_1) or (C_linearis_contig62_13529_1).
- D-mannopyranose 6-phosphate <=> β-D-fructofuranose 6-phosphate in the cytosol. D-mannose-6-phosphate aldose-ketose-isomerase, encoded by (C_linearis_contig72_14880_1) or (C_linearis_contig3_7908_1) or (C_linearis_contig68_14118_1) or (C_linearis_contig68_14116_1) or (C_linearis_contig72_14921_1) or (C_linearis_contig68_14116_1 and C_linearis_contig72_14921_1 and C_linearis_contig68_14118_1 and C_linearis_contig3_7908_1).
- α-D-mannose 1-phosphate <=> D-mannopyranose 6-phosphate in the cytosol. D-Mannose 6-phosphate 1,6-phosphomutase, encoded by (C_linearis_contig18_4211_1) or (C_linearis_contig50_11820_1).

Genes: C_linearis_contig72_14880_1, C_linearis_contig3_7908_1, C_linearis_contig68_14118_1, C_linearis_contig68_14116_1, C_linearis_contig72_14921_1, C_linearis_contig2_4957_1, C_linearis_contig20_5061_1, C_linearis_contig38_9451_1, C_linearis_contig62_13529_1, C_linearis_contig18_4211_1, C_linearis_contig50_11820_1